Organism: Rattus norvegicus (translated from human by orthology)
Modification: cleavage

Substrates and sites (the sources may list a subunit or partner of the modifying enzyme):
- [this protein]: Asp169 [HPRD; PMID 9261102]

Enzyme: Casp2
Protein name: Caspase-2